Organism: Xenopus tropicalis

Ligands in cell-cell communication lists:
- kitlg: listed by ConnectomeDB2025; inferred from the human pair; PMID 1698556, 1375232, 7680037

Receptor: kit